Phenylalanine, tyrosine and tryptophan biosynthesis in Hydrogenophaga aromaticivorans
Subsystem of Hydrogenophaga_aromaticivorans_glc_nh3 (FreilichLab/Supplementary_methanogenesis), a genome-scale metabolic model of Hydrogenophaga aromaticivorans. It holds 19 reactions and 20 genes.
The model file names no subsystems; reactions are grouped by the subsystem or pathway that their identifiers have in BiGG, VMH, KEGG or MetaCyc, so a group may be only a fragment of its pathway.

- Shikimate + ATP <-> 3-phosphoshikimate + ADP in the cytosol_0. ATP:shikimate 3-phosphotransferase (EC 2.7.1.71), encoded by fig_6666666_941697_peg_481.
- 3-phosphoshikimate + Phosphoenolpyruvate -> H+ + 5-O--1-Carboxyvinyl-3-phosphoshikimate + Phosphate in the cytosol_0. Phosphoenolpyruvate 3 phosphoshikimate 5 O 1 carboxyvinyl transferase (EC 2.5.1.19), no gene assigned.
- 5-O--1-Carboxyvinyl-3-phosphoshikimate -> H+ + Chorismate + Phosphate in the cytosol_0. 5 O 1 Carboxyvinyl 3 phosphoshikimate phosphate lyase chorismate forming (EC 4.2.3.5), encoded by fig_6666666_941697_peg_5062.
- Chorismate + L-Glutamine -> L-Glutamate + H+ + Pyruvate + Anthranilate in the cytosol_0. Chorismate pyruvate-lyase (amino-accepting) (EC 4.1.3.27), encoded by fig_6666666_941697_peg_281 and fig_6666666_941697_peg_282.
- Anthranilate + PRPP -> N-5-phosphoribosyl-anthranilate + PPi in the cytosol_0. N 5 Phospho D ribosylanthranilate pyrophosphate phosphoribosyl transferase (EC 2.4.2.18), encoded by fig_6666666_941697_peg_278.
- N-5-phosphoribosyl-anthranilate <-> 1-(2-carboxyphenylamino)-1-deoxyribulose 5-phosphate in the cytosol_0. N-(5-Phospho-beta-D-ribosyl)anthranilate ketol-isomerase (EC 5.3.1.24), encoded by fig_6666666_941697_peg_2151.
- H+ + 1-(2-carboxyphenylamino)-1-deoxyribulose 5-phosphate -> CO2 + Indoleglycerol phosphate + H2O in the cytosol_0. 1 2 Carboxyphenylamino 1 deoxy D ribulose 5 phosphate carboxy lyasecyclizing (EC 4.1.1.48), encoded by fig_6666666_941697_peg_276.
- Indoleglycerol phosphate <-> Glyceraldehyde3-phosphate + indol in the cytosol_0. 1S 2R 1 C indol 3 ylglycerol 3 phosphate D glyceraldehyde 3 phosphate lyase (EC 4.1.2.8, 4.2.1.20), encoded by fig_6666666_941697_peg_2149 or fig_6666666_941697_peg_3619 or fig_6666666_941697_peg_2150.
- L-Serine + indol -> L-Tryptophan + H2O in the cytosol_0. L serine hydro lyase adding indole L tryptophan forming (EC 4.2.1.122, 4.2.1.20), encoded by fig_6666666_941697_peg_2149 or fig_6666666_941697_peg_3619 or fig_6666666_941697_peg_2150.
- Chorismate -> Prephenate in the cytosol_0. Chorismate pyruvatemutase (EC 5.4.99.5), no gene assigned.
- NAD + Prephenate -> p-hydroxyphenylpyruvate + NADH + CO2 in the cytosol_0. Prephenate:NAD+ oxidoreductase(decarboxylating) (EC 1.3.1.12), encoded by fig_6666666_941697_peg_5105.
- H+ + Prephenate -> Phenylpyruvate + CO2 + H2O in the cytosol_0. prephenate hydro lyase decarboxylating phenylpyruvate forming (EC 4.2.1.51, 4.2.1.91), encoded by fig_6666666_941697_peg_5104.
- NADP + Prephenate -> p-hydroxyphenylpyruvate + CO2 + NADPH in the cytosol_0. Prephenate:NADP+ oxidoreductase(decarboxylating) (EC 1.3.1.13), encoded by fig_6666666_941697_peg_5105.
- NH3 + Chorismate -> H+ + Pyruvate + Anthranilate + H2O in the cytosol_0. chorismate pyruvate lyase amino accepting anthranilate forming (EC 4.1.3.27), encoded by fig_6666666_941697_peg_281 and fig_6666666_941697_peg_282.
- Shikimate + NADP <-> H+ + 3-Dehydroshikimate + NADPH in the cytosol_0. Shikimate NADP plus 3 oxidoreductase (EC 1.1.1.25, 1.1.1.282), encoded by fig_6666666_941697_peg_5022 or fig_6666666_941697_peg_5038 or fig_6666666_941697_peg_5190 or fig_6666666_941697_peg_4993.
- 3-Dehydroshikimate -> Protocatechuate + H2O in the cytosol_0. 3-Dehydroshikimate hydro-lyase (EC 4.2.1.118), no gene assigned.
- Phosphoenolpyruvate + H2O + D-Erythrose4-phosphate -> H+ + Phosphate + DAHP in the cytosol_0. Phosphoenolpyruvate D erythrose 4 phosphate C 1 carboxyvinyltransferase phosphate hydrolysing 2 carboxy 2 oxoethyl forming (EC 2.5.1.54, 4.1.2.15), encoded by fig_6666666_941697_peg_3229 and fig_6666666_941697_peg_86.
- DAHP -> H+ + 5-Dehydroquinate + Phosphate in the cytosol_0. 2 Dehydro 3 deoxy D arabino heptonate 7 phosphate phosphate lyase cyclyzing (EC 4.2.3.4), encoded by fig_6666666_941697_peg_480.
- 5-Dehydroquinate -> 3-Dehydroshikimate + H2O in the cytosol_0. 3-Dehydroquinate hydro-lyase (EC 4.2.1.10), encoded by fig_6666666_941697_peg_5037.

Genes: fig_6666666_941697_peg_281, fig_6666666_941697_peg_282, fig_6666666_941697_peg_5037, fig_6666666_941697_peg_5062, fig_6666666_941697_peg_276, fig_6666666_941697_peg_2151, fig_6666666_941697_peg_480, fig_6666666_941697_peg_481, fig_6666666_941697_peg_5105, fig_6666666_941697_peg_5022, fig_6666666_941697_peg_5038, fig_6666666_941697_peg_5190, fig_6666666_941697_peg_4993, fig_6666666_941697_peg_5104, fig_6666666_941697_peg_278, fig_6666666_941697_peg_2149, fig_6666666_941697_peg_3619, fig_6666666_941697_peg_2150, fig_6666666_941697_peg_3229, fig_6666666_941697_peg_86